EMBL GEMs Candidatus Kinetoplastibacterium blastocrithidii ex Strigomonas culicis: Folate biosynthesis
Organism: Candidatus Kinetoplastibacterium blastocrithidii ex Strigomonas culicis
3 reactions and 2 genes.
The model file names no subsystems; reactions are grouped by the subsystem or pathway that their identifiers have in BiGG, VMH, KEGG or MetaCyc, so a group may be only a fragment of its pathway.

1. Dihydroneopterin aldolase (DHNPA_1)
   Dihydroneopterin → Glycolaldehyde + 2 Amino 4 hydroxy 6 hydroxymethyl 7 8 dihydropteridine  (cytosol)
   Genes: WP_015390062.1

2. Dihydropteroate synthase (DHPS)
   4-Aminobenzoate + 2 Amino 4 hydroxy 6 hydroxymethyl 7 8 dihydropteridine → Dihydropteroate + H2O  (cytosol)
   Genes: WP_015389974.1

3. PABB, EC 2.6.1.85
   Chorismate + Ammonium → 4-amino-4-deoxychorismate + H2O  (cytosol)

Genes: WP_015390062.1, WP_015389974.1